# Lipid metabolism > glycerolipid biosynthesis > phosphatidylglycerol

Organism: Lotus japonicus
Source: MapMan bin assignment (PLAZA 5.0)

Lipid metabolism > glycerolipid biosynthesis > phosphatidylglycerol > CDP-diacylglycerol synthase (3):
Lj2g0021616 Lj6g0011922 LjContig00272g0017447

Lipid metabolism > glycerolipid biosynthesis > phosphatidylglycerol > phosphatidylglycerophosphate synthase (PGPS) (2):
Lj3g0019606, Lj5g0025014

Lipid metabolism > glycerolipid biosynthesis > phosphatidylglycerol > phosphatidylglycerophosphate phosphatase (PGPP) (1):
- Lj6g0012077

Lipid metabolism > glycerolipid biosynthesis > phosphatidylglycerol > phosphatidylglycerophosphate phosphatase (PTPMT) (2):
- Lj4g0026383
- Lj4g0025107

Identifier: 5.2.7
Parent bin: Lipid metabolism > glycerolipid biosynthesis
Child terms with annotated genes: Lipid metabolism > glycerolipid biosynthesis > phosphatidylglycerol > CDP-diacylglycerol synthase (3); Lipid metabolism > glycerolipid biosynthesis > phosphatidylglycerol > phosphatidylglycerophosphate synthase (PGPS) (2); Lipid metabolism > glycerolipid biosynthesis > phosphatidylglycerol > phosphatidylglycerophosphate phosphatase (PGPP) (1); Lipid metabolism > glycerolipid biosynthesis > phosphatidylglycerol > phosphatidylglycerophosphate phosphatase (PTPMT) (2)
